Urea cycle in Alkalihalophilus marmarensis DSM 21297

Class: Nitrogen metabolism. Proteins placed by automatic annotation (unreviewed entries).

Sub-pathway: L-ornithine and urea from L-arginine
Step 1 of 1: arginase (EC 3.5.3.1). Genes: A33I_15215 (U6SN16)
  L-arginine + H2O = urea + L-ornithine [RHEA:20569]
